# Vesicle trafficking > exocytic trafficking > Exocyst complex > component EXO84

Organism: Physcomitrium patens
Source: MapMan bin assignment (MapMan store resource 542)

Genes assigned to this bin (7):
- pp3c24_8390v3.1
- pp3c1_20900v3.1
- pp3c15_1370v3.1
- pp3c14_1460v3.1
- pp3c17_8270v3.1
- pp3c2_19180v3.1
- pp3c9_2250v3.1

Identifier: 22.4.1.8
Parent bin: Vesicle trafficking > exocytic trafficking > Exocyst complex
